Histidine metabolism in Ruminococcus flavefaciens FD 1
Subsystem of AGORA2 Ruminococcus flavefaciens FD 1, a genome-scale metabolic model of Ruminococcus flavefaciens FD 1, version 2.01. It holds 11 reactions and 12 genes.

- ATP + 5-Phospho-alpha-D-ribose 1-diphosphate => Diphosphate + 1-(5-Phosphoribosyl)-ATP in the cytosol. ATP phosphoribosyltransferase (EC 2.4.2.17), encoded by 641112.4.2507_1.peg or 641112.4.2508_2.peg.
- H2O + 1-(5-Phosphoribosyl)-ATP => H+ + Diphosphate + 1-(5-Phosphoribosyl)-AMP in the cytosol. phosphoribosyl-ATP pyrophosphatase (EC 3.6.1.31), encoded by 641112.4.2490_4.peg or 641112.4.2491_5_4.peg.
- H2O + 1-(5-Phosphoribosyl)-AMP => 1-(5-Phosphoribosyl)-5-[(5-phosphoribosylamino)methylideneamino]imidazole-4-carboxamide in the cytosol. phosphoribosyl-AMP cyclohydrolase (EC 3.5.4.19), encoded by 641112.4.2491_5_4.peg.
- 1-(5-Phosphoribosyl)-5-[(5-phosphoribosylamino)methylideneamino]imidazole-4-carboxamide <=> 5-[(5-phospho-1-deoxyribulos-1-ylamino)methylideneamino]-1-(5-phosphoribosyl)imidazole-4-carboxamide in the cytosol. 1-(5-phosphoribosyl)-5-[(5-phosphoribosylamino)methylideneamino)imidazole-4-carboxamide isomerase (EC 5.3.1.16), encoded by 641112.4.2498_6.peg.
- L-glutamine + 5-[(5-phospho-1-deoxyribulos-1-ylamino)methylideneamino]-1-(5-phosphoribosyl)imidazole-4-carboxamide => 5-Amino-1-(5-Phospho-D-ribosyl)imidazole-4-carboxamide + D-erythro-1-(Imidazol-4-yl)glycerol 3-phosphate + L-glutamate + H+ in the cytosol. Imidazole-glycerol-3-phosphate synthase (EC 2.4.2.-), encoded by 641112.4.2502_7.peg.
- D-erythro-1-(Imidazol-4-yl)glycerol 3-phosphate => H2O + 3-(Imidazol-4-yl)-2-oxopropyl phosphate in the cytosol. imidazoleglycerol-phosphate dehydratase (EC 4.2.1.19), encoded by 641112.4.2503_8.peg.
- 2-Oxoglutarate + L-Histidinol phosphate <=> L-glutamate + 3-(Imidazol-4-yl)-2-oxopropyl phosphate in the cytosol. Histidinol-phosphate aminotransferase (EC 2.6.1.9), encoded by 641112.4.2504_9.peg.
- H2O + L-Histidinol phosphate => L-Histidinol + phosphate in the cytosol. histidinol-phosphatase (EC 3.1.3.15), encoded by 641112.4.2693_11.peg or 641112.4.3671_11.peg.
- H2O + L-Histidinol + 2 NAD+ => 3 H+ + L-histidine + 2 NADH in the cytosol. histidinol dehydrogenase (EC 1.1.1.23), encoded by 641112.4.2506_15.peg.
- L-Histidinol + NAD+ <=> H+ + L-Histidinal + NADH in the cytosol. L-histidinol:NAD+ oxidoreductase, encoded by ((g.2724.peg.1191)) or ((g.2724.peg.1191)).
- H2O + L-Histidinal + NAD+ => 2 H+ + L-histidine + NADH in the cytosol. L-histidinal:NAD+ oxidoreductase, encoded by ((g.2724.peg.1191)) or ((g.2724.peg.1191)).

Genes: 641112.4.2507_1.peg, 641112.4.2508_2.peg, 641112.4.2506_15.peg, g.2724.peg.1191, 641112.4.2693_11.peg, 641112.4.3671_11.peg, 641112.4.2504_9.peg, 641112.4.2502_7.peg, 641112.4.2503_8.peg, 641112.4.2491_5_4.peg, 641112.4.2490_4.peg, 641112.4.2498_6.peg